# Starch and sucrose metabolism - Pseudoxanthomonas daejeonensis
KEGG pathway pdd00500
Organism: Pseudoxanthomonas daejeonensis (Prokaryotes > Bacteria > other Gammaproteobacteria > Pseudoxanthomonas)
The steps and any description are KEGG's general ones. This genome's genes are matched to them by orthology.
Only part of this genome's gene assignments is listed here.
Class: Metabolism > Carbohydrate metabolism

Reactions
* D-Glucose 1-phosphate => UDP-glucose. UTP + D-Glucose 1-phosphate <=> Diphosphate + UDP-glucose (R00289, EC 2.7.7.9). Catalysed by UTP--glucose-1-phosphate uridylyltransferase: galU (MNQ95_15070).
* Starch => D-Glucose 1-phosphate. Starch + Orthophosphate <=> Amylose + D-Glucose 1-phosphate (R02111, EC 2.4.1.1). Catalysed by pullulanase: MNQ95_12360.
* D-Glucose 1-phosphate <=> D-Glucose 6-phosphate (R08639, EC 5.4.2.2). Catalysed by phosphomannomutase / phosphoglucomutase: MNQ95_05595, MNQ95_09795.
* D-Glucose => D-Glucose 6-phosphate. ATP + D-Glucose <=> ADP + D-Glucose 6-phosphate (R00299, EC 2.7.1.2). Catalysed by glucokinase: MNQ95_05330, MNQ95_15655.
* D-Glucose 6-phosphate <=> D-Fructose 6-phosphate (R00771, EC 5.3.1.9). Catalysed by glucose-6-phosphate isomerase: pgi (MNQ95_11995).
* UDP-glucose + D-Glucose 6-phosphate => alpha,alpha'-Trehalose 6-phosphate. UDP-glucose + alpha-D-Glucose 6-phosphate <=> UDP + alpha,alpha'-Trehalose 6-phosphate (R02737, EC 2.4.1.15). Catalysed by trehalose 6-phosphate synthase: otsA (MNQ95_03135).
* alpha,alpha'-Trehalose 6-phosphate => alpha,alpha-Trehalose. alpha,alpha'-Trehalose 6-phosphate + H2O <=> alpha,alpha-Trehalose + Orthophosphate (R02778, EC 3.1.3.12). Catalysed by trehalose 6-phosphate phosphatase: otsB (MNQ95_03125).
* Cellobiose => D-Glucose. Cellobiose + H2O <=> 2 D-Glucose (R00306, EC 3.2.1.21). Catalysed by beta-glucosidase: MNQ95_04585, MNQ95_06210, MNQ95_09105.
* Cellulose => Cellodextrin. Cellulose + H2O <=> Cellulose + Cellodextrin (R11307, EC 3.2.1.4). Catalysed by endoglucanase: MNQ95_01125, MNQ95_08545, MNQ95_12515.
* Cellodextrin => Cellobiose + D-Glucose. Cellodextrin + (n-2) H2O <=> (n-2) D-Glucose + Cellobiose (R02887, EC 3.2.1.21). Catalysed by beta-glucosidase: MNQ95_04585, MNQ95_06210, MNQ95_09105.
* Cellodextrin <=> Cellobiose (R11308, EC 3.2.1.4). Catalysed by endoglucanase: MNQ95_01125, MNQ95_08545, MNQ95_12515.
* Maltose => D-Glucose. Maltose + H2O <=> 2 D-Glucose (R00028, EC 3.2.1.20). Catalysed by alpha-glucosidase: MNQ95_12345, MNQ95_12355.
* Starch <=> Cyclomaltodextrin (R11260, EC 2.4.1.19). Catalysed by cyclomaltodextrin glucanotransferase: MNQ95_12370.
* Sucrose => D-Glucose + D-Fructose. Sucrose + H2O <=> D-Fructose + D-Glucose (R00801, EC 3.2.1.20). Catalysed by alpha-glucosidase: MNQ95_12345, MNQ95_12355.
* D-Fructose => D-Fructose 6-phosphate. ATP + D-Fructose <=> ADP + D-Fructose 6-phosphate (R00760, EC 2.7.1.4). Catalysed by fructokinase: MNQ95_05930, MNQ95_07010.
* beta-D-Glucoside => D-Glucose. beta-D-Glucoside + H2O <=> D-Glucose + ROH (R03527, EC 3.2.1.21). Catalysed by beta-glucosidase: MNQ95_04585, MNQ95_06210, MNQ95_09105.
